A KEGG organism pathway
Organism: Leptospirillum ferrooxidans (Prokaryotes > Bacteria > Nitrospirota > Leptospirillum)
Genes are placed on KEGG's reference pathway by orthology. The organism may not use every step.

## Reaction sequence 1
(1) GTP => Formamidopyrimidine nucleoside triphosphate. GTP + H2O <=> Formamidopyrimidine nucleoside triphosphate (R00428, EC 3.5.4.16). Catalysed by GTP cyclohydrolase IA: LFE_1019.
(2) Formamidopyrimidine nucleoside triphosphate => 2,5-Diaminopyrimidine nucleoside triphosphate. Formamidopyrimidine nucleoside triphosphate + H2O <=> 2,5-Diaminopyrimidine nucleoside triphosphate + Formate (R05046, EC 3.5.4.16). Catalysed by GTP cyclohydrolase IA: LFE_1019.
(3) 2,5-Diaminopyrimidine nucleoside triphosphate <=> 2,5-Diamino-6-(5'-triphosphoryl-3',4'-trihydroxy-2'-oxopentyl)-amino-4-oxopyrimidine (R05048, EC 3.5.4.16). Catalysed by GTP cyclohydrolase IA: LFE_1019.
(4) 2,5-Diamino-6-(5'-triphosphoryl-3',4'-trihydroxy-2'-oxopentyl)-amino-4-oxopyrimidine => 7,8-Dihydroneopterin 3'-triphosphate. 7,8-Dihydroneopterin 3'-triphosphate + H2O <=> 2,5-Diamino-6-(5'-triphosphoryl-3',4'-trihydroxy-2'-oxopentyl)-amino-4-oxopyrimidine (R04639, EC 3.5.4.16). Catalysed by GTP cyclohydrolase IA: LFE_1019.
(5) 7,8-Dihydroneopterin 3'-triphosphate => 6-Carboxy-5,6,7,8-tetrahydropterin. 7,8-Dihydroneopterin 3'-triphosphate + H2O <=> 6-Carboxy-5,6,7,8-tetrahydropterin + Acetaldehyde + Triphosphate (R09959, EC 4.1.2.50). Catalysed by 6-pyruvoyltetrahydropterin/6-carboxytetrahydropterin synthase: LFE_0121.
(6) 6-Carboxy-5,6,7,8-tetrahydropterin => 7-Carboxy-7-carbaguanine. 6-Carboxy-5,6,7,8-tetrahydropterin <=> 7-Carboxy-7-carbaguanine + Ammonia (R10002, EC 4.3.99.3). Catalysed by 7-carboxy-7-deazaguanine synthase: LFE_0006.
(7) 7-Carboxy-7-carbaguanine => 7-Cyano-7-carbaguanine. 2 ATP + Ammonia + 7-Carboxy-7-carbaguanine <=> 2 AMP + 2 Diphosphate + 7-Cyano-7-carbaguanine (R09978, EC 6.3.4.20). Catalysed by 7-cyano-7-deazaguanine synthase: LFE_0007.
(8) 7-Cyano-7-carbaguanine => 7-Aminomethyl-7-carbaguanine. 7-Aminomethyl-7-carbaguanine + 2 NADP+ <=> 7-Cyano-7-carbaguanine + 2 NADPH + 2 H+ (R07605, EC 1.7.1.13). Catalysed by 7-cyano-7-deazaguanine reductase: LFE_1481.

## Reaction sequence 2 (genes listed for only part of it)
(1) GTP => (8S)-3',8-Cyclo-7,8-dihydroguanosine 5'-triphosphate. GTP + S-Adenosyl-L-methionine + Reduced acceptor <=> (8S)-3',8-Cyclo-7,8-dihydroguanosine 5'-triphosphate + 5'-Deoxyadenosine + L-Methionine + Acceptor (R09394, EC 4.1.99.22). Catalysed by GTP 3',8-cyclase: moaA (LFE_0475).
(2) (8S)-3',8-Cyclo-7,8-dihydroguanosine 5'-triphosphate => Precursor Z. (8S)-3',8-Cyclo-7,8-dihydroguanosine 5'-triphosphate + H2O <=> Precursor Z + Diphosphate (R11372, EC 4.6.1.17). Catalysed by cyclic pyranopterin monophosphate synthase: LFE_0471.
(3) Precursor Z => Molybdopterin. Precursor Z + 2 Thiocarboxy-[sulfur-carrier protein] <=> Molybdopterin + 2 Sulfur-carrier protein (R09395, EC 2.8.1.12). Catalysed by molybdopterin synthase catalytic subunit: LFE_0473.
(4) Molybdopterin => Adenylated molybdopterin. Reaction R09726. No gene is listed for this step.
(5) Adenylated molybdopterin => Molybdoenzyme molybdenum cofactor. Adenylated molybdopterin + Molybdate <=> Molybdoenzyme molybdenum cofactor + AMP + H2O (R09735, EC 2.10.1.1). Catalysed by molybdopterin molybdotransferase: LFE_0472.

## Further reactions
- 6-(Hydroxymethyl)-7,8-dihydropterin => Dihydropteroate. 6-(Hydroxymethyl)-7,8-dihydropterin + 4-Aminobenzoate <=> Dihydropteroate + H2O (R03066, EC 2.5.1.15). Catalysed by dihydropteroate synthase: LFE_0641.
- 6-Hydroxymethyl-7,8-dihydropterin diphosphate => Dihydropteroate. 6-Hydroxymethyl-7,8-dihydropterin diphosphate + 4-Aminobenzoate <=> Diphosphate + Dihydropteroate (R03067, EC 2.5.1.15). Catalysed by dihydropteroate synthase: LFE_0641.
- Dihydropteroate => Dihydrofolate. ATP + Dihydropteroate + L-Glutamate <=> ADP + Orthophosphate + Dihydrofolate (R02237, EC 6.3.2.12, 6.3.2.17). Catalysed by dihydrofolate synthase / folylpolyglutamate synthase: LFE_0691.
- GTP => 2,5-Diamino-6-(5-phospho-D-ribosylamino)pyrimidin-4(3H)-one. GTP + 4 H2O <=> Formate + 2,5-Diamino-6-(5-phospho-D-ribosylamino)pyrimidin-4(3H)-one + 2 Orthophosphate (R00425, EC 3.5.4.25). Catalysed by 3,4-dihydroxy 2-butanone 4-phosphate synthase / GTP cyclohydrolase II: LFE_1137.
- 7,8-Dihydroneopterin 3'-triphosphate => 6-Pyruvoyltetrahydropterin. 7,8-Dihydroneopterin 3'-triphosphate <=> 6-Pyruvoyltetrahydropterin + Triphosphate (R04286, EC 4.2.3.12). Catalysed by 6-pyruvoyltetrahydropterin/6-carboxytetrahydropterin synthase: LFE_0121.
- Tetrahydrofolate <=> THF-L-glutamate. ATP + Tetrahydrofolate + L-Glutamate <=> ADP + Orthophosphate + THF-L-glutamate (R00942, EC 6.3.2.17). Catalysed by dihydrofolate synthase / folylpolyglutamate synthase: LFE_0691.
- 4-Amino-4-deoxychorismate => 4-Aminobenzoate. 4-Amino-4-deoxychorismate <=> 4-Aminobenzoate + Pyruvate (R05553, EC 4.1.3.38). Catalysed by 4-amino-4-deoxychorismate lyase: LFE_0326.
- THF-polyglutamate <=> THF-polyglutamate. ATP + THF-polyglutamate(n) + L-Glutamate <=> ADP + Orthophosphate + THF-polyglutamate(n+1) (R04241, EC 6.3.2.17). Catalysed by dihydrofolate synthase / folylpolyglutamate synthase: LFE_0691.

Name of this pathway: Folate biosynthesis - Leptospirillum ferrooxidans
KEGG pathway lfc00790
Class: Metabolism > Metabolism of cofactors and vitamins

## Modules complete in this genome
- PreQ1 biosynthesis, GTP => 7-Aminomethyl-7-deazaguanine (M00988)
